Protoheme biosynthesis in Aquimarina atlantica

Class: Porphyrin-containing compound metabolism. Proteins placed by automatic annotation (unreviewed entries).

Sub-pathway: protoheme from protoporphyrin-IX
Step 1 of 1: protoporphyrin ferrochelatase (EC 4.98.1.1); coproporphyrin ferrochelatase (EC 4.99.1.9). Genes: hemH (ATO12_23775, A0A023BQX5)
  heme b + 2 H(+) = protoporphyrin IX + Fe(2+) [RHEA:22584]
  Fe-coproporphyrin III + 2 H(+) = coproporphyrin III + Fe(2+) [RHEA:49572]
